Organism: Marinobacter pelagius. Proteins placed by automatic annotation (unreviewed entries).

Member: enoyl-[acyl-carrier-protein] reductase (NADH) (EC 1.3.1.9). Genes: SAMN04487961_0842 (A0A1I4SSJ4)
  a 2,3-saturated acyl-[ACP] + NAD(+) = a (2E)-enoyl-[ACP] + NADH + H(+) [RHEA:10240]
Member: beta-ketoacyl-[acyl-carrier-protein] synthase III (EC 2.3.1.180). Genes: fabH (SAMN04487961_3281, A0A1I4ZN29)
  malonyl-[ACP] + acetyl-CoA + H(+) = 3-oxobutanoyl-[ACP] + CO2 + CoA [RHEA:12080]
Member: 3-hydroxyacyl-[acyl-carrier-protein] dehydratase (EC 4.2.1.59). Genes: SAMN04487961_3412 (A0A1I5A3R2)
  a (3R)-hydroxyacyl-[ACP] = a (2E)-enoyl-[ACP] + H2O [RHEA:13097]
Member: 3-oxoacyl-[acyl-carrier-protein] reductase (EC 1.1.1.100). Genes: SAMN04487961_1204 (A0A1I4TLP0)
  a (3R)-hydroxyacyl-[ACP] + NADP(+) = a 3-oxoacyl-[ACP] + NADPH + H(+) [RHEA:17397]
Member: beta-ketoacyl-[acyl-carrier-protein] synthase I (EC 2.3.1.41). Genes: SAMN04487961_2877 (A0A1I4YBC5), SAMN04487961_3411 (A0A1I5A3W6)
  a fatty acyl-[ACP] + malonyl-[ACP] + H(+) = a 3-oxoacyl-[ACP] + holo-[ACP] + CO2 [RHEA:22836]
  (3Z)-decenoyl-[ACP] + malonyl-[ACP] + H(+) = 3-oxo-(5Z)-dodecenoyl-[ACP] + holo-[ACP] + CO2 [RHEA:54940]
Member: beta-ketoacyl-[acyl-carrier-protein] synthase I (EC 2.3.1.41); beta-ketoacyl-[acyl-carrier-protein] synthase II (EC 2.3.1.179). Genes: SAMN04487961_1202 (A0A1I4TLK2)
  a fatty acyl-[ACP] + malonyl-[ACP] + H(+) = a 3-oxoacyl-[ACP] + holo-[ACP] + CO2 [RHEA:22836]
  (9Z)-hexadecenoyl-[ACP] + malonyl-[ACP] + H(+) = 3-oxo-(11Z)-octadecenoyl-[ACP] + holo-[ACP] + CO2 [RHEA:55040]
Other members. Genes: acpP (SAMN04487961_1203, A0A1I4TM63), SAMN04487961_2396 (A0A1I4WZP4)

Pathway: fatty acid biosynthesis (lipid metabolism) in Marinobacter pelagius.
